Pathway: Galactose metabolism - Pantoea vagans C9-1
KEGG pathway pva00052
Organism: Pantoea vagans C9-1 (Prokaryotes > Bacteria > Enterobacteria > Pantoea)
Genes are placed on KEGG's reference pathway by orthology. The organism may not use every step.
Class: Metabolism > Carbohydrate metabolism

## Galactose degradation, Leloir pathway, galactose => alpha-D-glucose-1P (module M00632, complete in this genome)
1) D-Galactose <=> alpha-D-Galactose (R10619, EC 5.1.3.3). Catalysed by aldose 1-epimerase: galM (Pvag_0577).
2) alpha-D-Galactose => alpha-D-Galactose 1-phosphate. ATP + alpha-D-Galactose <=> ADP + alpha-D-Galactose 1-phosphate (R01092, EC 2.7.1.6). Catalysed by galactokinase: galK (Pvag_0578).
3) alpha-D-Galactose 1-phosphate + UDP-glucose <=> UDP-alpha-D-galactose + D-Glucose 1-phosphate. UDP-glucose + alpha-D-Galactose 1-phosphate <=> D-Glucose 1-phosphate + UDP-alpha-D-galactose (R00955, EC 2.7.7.12). Catalysed by UDPglucose--hexose-1-phosphate uridylyltransferase: galT (Pvag_0579).
4) UDP-alpha-D-galactose <=> UDP-glucose. UDP-glucose <=> UDP-alpha-D-galactose (R00291, EC 5.1.3.2). Catalysed by UDP-glucose 4-epimerase: galE (Pvag_1972).

## Further reactions
* D-Tagatose 6-phosphate <=> D-Tagatose 1,6-bisphosphate. D-Tagatose 6-phosphate + ATP <=> D-Tagatose 1,6-bisphosphate + ADP (R03236, EC 2.7.1.11). Catalysed by 6-phosphofructokinase 1: pfka1 (Pvag_1290), pfka3 (Pvag_3162).
* D-Tagatose 6-phosphate <=> D-Tagatose 1,6-bisphosphate. CTP + D-Tagatose 6-phosphate <=> CDP + D-Tagatose 1,6-bisphosphate (R03237, EC 2.7.1.11). Catalysed by 6-phosphofructokinase 1: pfka1, pfka3.
* D-Tagatose 6-phosphate <=> D-Tagatose 1,6-bisphosphate. UTP + D-Tagatose 6-phosphate <=> UDP + D-Tagatose 1,6-bisphosphate (R03238, EC 2.7.1.11). Catalysed by 6-phosphofructokinase 1: pfka1, pfka3.
* D-Tagatose 6-phosphate <=> D-Tagatose 1,6-bisphosphate. ITP + D-Tagatose 6-phosphate <=> IDP + D-Tagatose 1,6-bisphosphate (R03239, EC 2.7.1.11). Catalysed by 6-phosphofructokinase 1: pfka1, pfka3.
* D-Galactose <=> D-Tagatose (R13545, EC 5.3.1.4). Catalysed by L-arabinose isomerase: araA (Pvag_1249).
* Lactose => alpha-D-Glucose + D-Galactose. Lactose + H2O <=> alpha-D-Glucose + D-Galactose (R01678, EC 3.2.1.23). Catalysed by beta-galactosidase: lacZ (Pvag_0310).
* alpha-D-Glucose <=> alpha-D-Glucose 6-phosphate. ATP + alpha-D-Glucose <=> ADP + alpha-D-Glucose 6-phosphate (R01786, EC 2.7.1.2). Catalysed by glucokinase: glk (Pvag_2179).
* Galactan => D-Galactose. Galactan + H2O <=> D-Galactose + Galactan (R01105, EC 3.2.1.23). Catalysed by beta-galactosidase: lacZ; beta-galactosidase: ganB (Pvag_pPag30115).
* Sucrose => D-Glucose + D-Fructose. Sucrose + H2O <=> D-Fructose + D-Glucose (R00801, EC 3.2.1.20, 3.2.1.26). Catalysed by alpha-glucosidase: Pvag_2614; beta-fructofuranosidase: scrB (Pvag_pPag10153).
* Raffinose => Melibiose. Raffinose + H2O <=> Melibiose + D-Fructose (R02410, EC 3.2.1.26). Catalysed by beta-fructofuranosidase: scrB.
* Stachyose => D-Gal alpha 1->6D-Gal alpha 1->6D-Glucose. Stachyose + H2O <=> D-Gal alpha 1->6D-Gal alpha 1->6D-Glucose + D-Fructose (R03635, EC 3.2.1.26). Catalysed by beta-fructofuranosidase: scrB.
* D-Glucose 1-phosphate <=> UDP-glucose. UTP + D-Glucose 1-phosphate <=> Diphosphate + UDP-glucose (R00289, EC 2.7.7.9). Catalysed by UTP--glucose-1-phosphate uridylyltransferase: galU (Pvag_1537), galF (Pvag_1973).
* D-Glucose 1-phosphate <=> alpha-D-Glucose 6-phosphate (R00959, EC 5.4.2.2). Catalysed by phosphoglucomutase: pgm (Pvag_0529).

## Modules complete in this genome
* Galactose degradation, Leloir pathway, galactose => alpha-D-glucose-1P (M00632)
* UDP-Gal biosynthesis, Gal => UDP-Gal (M00554)
* UDP-Galf biosynthesis, UDP-Glc => UDP-Galf (M01004)
